One subsystem of AGORA2 Haemophilus parahaemolyticus HK385, a genome-scale metabolic model of Haemophilus parahaemolyticus HK385, version 2.01: 4 reactions and 6 genes.
Reactions are grouped by the subsystem they have in other AGORA2 strains.

1. Acetoacetyl Coenzyme A:Acetate Coa-Transferase, EC 6.2.1.16
   Acetoacetate + ATP + CoA => Acetoacetyl-CoA + AMP + Diphosphate  (cytoplasm)
   Genes: unknown gene and (HMPREF1050_RS02410 or HMPREF1050_RS05215 or HMPREF1050_RS08550)
   Rhea 16120; KEGG R01357; MetaNetX MNXR95136

2. 2-Oxobutanoate formate lyase, EC 2.3.1.54
   2-Oxobutanoate + CoA => Formate + Propanoyl-CoA  (cytoplasm)
   Genes: HMPREF1050_RS09525
   MetaNetX MNXR3938

3. Phosphate acetyltransferase, EC 2.3.1.8
   phosphate + Propanoyl-CoA => CoA + Propanoyl phosphate  (cytoplasm)
   Genes: HMPREF1050_RS01280
   MetaNetX MNXR4501

4. Propionate kinase, EC 2.7.2.1
   ADP + Propanoyl phosphate <=> ATP + Propionate  (cytoplasm)
   Genes: HMPREF1050_RS01285
   MetaNetX MNXR4375

Subsystem: Propanoate metabolism